Organism: Trochodendron aralioides
Source: MapMan bin assignment (PLAZA 5.0)

Genes assigned to this bin (4):
TAR371G1286, TAR623G1197, TAR627G0551, TAR633G2470

MapMan bin: RNA biosynthesis > RNA polymerase II-dependent transcription > RNA polymerase-II phosphorylation/dephosphorylation > group-I phosphatase
Identifier: 15.3.2.2
Parent bin: RNA biosynthesis > RNA polymerase II-dependent transcription > RNA polymerase-II phosphorylation/dephosphorylation
